Valine, leucine and isoleucine biosynthesis - Aquidulcibacter paucihalophilus
KEGG pathway apah00290
Organism: Aquidulcibacter paucihalophilus (Prokaryotes > Bacteria > Alphaproteobacteria > Aquidulcibacter)
Projected from a reference pathway through KEGG orthologs, so not all of it need apply to this organism.
Class: Metabolism > Amino acid metabolism

Valine/isoleucine biosynthesis, pyruvate => valine / 2-oxobutanoate => isoleucine (module M00019, partly present):
(1) Pyruvate => (S)-2-Acetolactate. (S)-2-Acetolactate + CO2 <=> 2 Pyruvate (R00226, EC 2.2.1.6). Catalysed by acetolactate synthase I/II/III large subunit: KB221_00430, KB221_07085, KB221_07160.
(2) (S)-2-Acetolactate <=> 3-Hydroxy-3-methyl-2-oxobutanoic acid (R05071, EC 1.1.1.86). Catalysed by ketol-acid reductoisomerase: ilvC (KB221_08180).
(3) 3-Hydroxy-3-methyl-2-oxobutanoic acid <=> (R)-2,3-Dihydroxy-3-methylbutanoate. (R)-2,3-Dihydroxy-3-methylbutanoate + NADP+ <=> 3-Hydroxy-3-methyl-2-oxobutanoic acid + NADPH + H+ (R04440, EC 1.1.1.86). Catalysed by ketol-acid reductoisomerase: ilvC.
- Alternative to steps 2-3: (S)-2-Acetolactate => (R)-2,3-Dihydroxy-3-methylbutanoate. (R)-2,3-Dihydroxy-3-methylbutanoate + NADP+ <=> (S)-2-Acetolactate + NADPH + H+ (R04439, EC 1.1.1.86). Catalysed by ketol-acid reductoisomerase: ilvC.
(4) (R)-2,3-Dihydroxy-3-methylbutanoate => 3-Methyl-2-oxobutanoic acid. Reaction R04441. No gene is listed for this step.
(5) 3-Methyl-2-oxobutanoic acid => L-Valine. L-Valine + 2-Oxoglutarate <=> 3-Methyl-2-oxobutanoic acid + L-Glutamate (R01214, EC 2.6.1.42). Catalysed by branched-chain amino acid aminotransferase: KB221_05575.
(6) New starting compound: 2-Oxobutanoate => (S)-2-Aceto-2-hydroxybutanoate. Pyruvate + 2-Oxobutanoate <=> (S)-2-Aceto-2-hydroxybutanoate + CO2 (R08648, EC 2.2.1.6). Catalysed by acetolactate synthase I/II/III large subunit: KB221_00430, KB221_07085, KB221_07160.
(7) (S)-2-Aceto-2-hydroxybutanoate <=> (R)-3-Hydroxy-3-methyl-2-oxopentanoate (R05069, EC 1.1.1.86). Catalysed by ketol-acid reductoisomerase: ilvC.
(8) (R)-3-Hydroxy-3-methyl-2-oxopentanoate <=> (R)-2,3-Dihydroxy-3-methylpentanoate. (R)-2,3-Dihydroxy-3-methylpentanoate + NADP+ <=> (R)-3-Hydroxy-3-methyl-2-oxopentanoate + NADPH + H+ (R05068, EC 1.1.1.86). Catalysed by ketol-acid reductoisomerase: ilvC.
(9) (R)-2,3-Dihydroxy-3-methylpentanoate => (S)-3-Methyl-2-oxopentanoic acid. Reaction R05070. No gene is listed for this step.
(10) (S)-3-Methyl-2-oxopentanoic acid => L-Isoleucine. L-Isoleucine + 2-Oxoglutarate <=> (S)-3-Methyl-2-oxopentanoic acid + L-Glutamate (R02199, EC 2.6.1.42). Catalysed by branched-chain amino acid aminotransferase: KB221_05575.

Further reactions:
- L-Threonine => 2-Oxobutanoate. L-Threonine <=> 2-Oxobutanoate + Ammonia (R00996, EC 4.3.1.19). Catalysed by threonine dehydratase: KB221_01890, KB221_14485.
- 3-Methyl-2-oxobutanoic acid => L-Valine. L-Valine + H2O + NAD+ <=> 3-Methyl-2-oxobutanoic acid + Ammonia + NADH + H+ (R01434, EC 1.4.1.9). Catalysed by leucine dehydrogenase: KB221_03680.
- (S)-3-Methyl-2-oxopentanoic acid => L-Isoleucine. L-Isoleucine + NAD+ + H2O <=> (S)-3-Methyl-2-oxopentanoic acid + Ammonia + NADH + H+ (R02196, EC 1.4.1.9). Catalysed by leucine dehydrogenase: KB221_03680.
- L-Leucine <=> 4-Methyl-2-oxopentanoate. L-Leucine + H2O + NAD+ <=> 4-Methyl-2-oxopentanoate + Ammonia + NADH + H+ (R01088, EC 1.4.1.9). Catalysed by leucine dehydrogenase: KB221_03680.
- L-Leucine <=> 4-Methyl-2-oxopentanoate. L-Leucine + 2-Oxoglutarate <=> 4-Methyl-2-oxopentanoate + L-Glutamate (R01090, EC 2.6.1.42). Catalysed by branched-chain amino acid aminotransferase: KB221_05575.
